# Ascorbate and aldarate metabolism - Vigna angularis (adzuki bean)
KEGG pathway var00053
Organism: Vigna angularis (adzuki bean) (Eukaryotes > Plants > Eudicots > Pea family)
Genes are placed on KEGG's reference pathway by orthology. The organism may not use every step.
Class: Metabolism > Carbohydrate metabolism

[Ascorbate biosynthesis, plants, fructose-6P => ascorbate (module M00114, complete in this genome)]
(1) D-Fructose 6-phosphate => D-Mannose 6-phosphate. D-Mannose 6-phosphate <=> D-Fructose 6-phosphate (R00772, EC 5.3.1.8). Catalysed by mannose-6-phosphate isomerase: 108321702.
(2) D-Mannose 6-phosphate <=> D-Mannose 1-phosphate (R01818, EC 5.4.2.8). Catalysed by phosphomannomutase: 108328879.
(3) D-Mannose 1-phosphate => GDP-mannose. GTP + D-Mannose 1-phosphate <=> Diphosphate + GDP-mannose (R00885, EC 2.7.7.13). Catalysed by mannose-1-phosphate guanylyltransferase: 108329618, 108330614, 108338533, 108343775.
(4) GDP-mannose <=> GDP-L-galactose (R00889, EC 5.1.3.18). Catalysed by GDP-D-mannose 3', 5'-epimerase: 108343687, 108345806.
(5) GDP-L-galactose => beta-L-Galactose 1-phosphate. GDP-L-galactose + D-Mannose 1-phosphate <=> beta-L-Galactose 1-phosphate + GDP-mannose (R07678, EC 2.7.7.69). Catalysed by GDP-L-galactose phosphorylase: 108321941, 108338475.
(6) beta-L-Galactose 1-phosphate => L-Galactose. beta-L-Galactose 1-phosphate + H2O <=> L-Galactose + Orthophosphate (R07674, EC 3.1.3.93). Catalysed by inositol-phosphate phosphatase / L-galactose 1-phosphate phosphatase: 108332122, 108341122; inositol-phosphate phosphatase / L-galactose 1-phosphate phosphatase / histidinol-phosphatase: 108330818.
(7) L-Galactose => L-Galactono-1,4-lactone. L-Galactose + NAD+ <=> L-Galactono-1,4-lactone + NADH + H+ (R07675, EC 1.1.1.316). Catalysed by L-galactose dehydrogenase: 108332744.
(8) L-Galactono-1,4-lactone => Ascorbate. L-Galactono-1,4-lactone + 2 Ferricytochrome c <=> Ascorbate + 2 Ferrocytochrome c + 2 H+ (R00640, EC 1.3.2.3). Catalysed by L-galactono-1,4-lactone dehydrogenase: 108326445.

[UDP-GlcA biosynthesis, myo-inositol => GlcA => UDP-GlcA (module M00994, complete in this genome)]
(1) myo-Inositol => D-Glucuronate. myo-Inositol + Oxygen <=> D-Glucuronate + H2O (R01184, EC 1.13.99.1). Catalysed by inositol oxygenase: 108320485, 108347045.
(2) D-Glucuronate <=> D-Glucuronate 1-phosphate. ATP + D-Glucuronate <=> ADP + D-Glucuronate 1-phosphate (R01476, EC 2.7.1.43). Catalysed by glucuronokinase: 108343826.
(3) D-Glucuronate 1-phosphate => UDP-glucuronate. UTP + D-Glucuronate 1-phosphate <=> Diphosphate + UDP-glucuronate (R01381, EC 2.7.7.64). Catalysed by UDP-sugar pyrophosphorylase: 108332148.

[UDP-GlcA/GalA biosynthesis, UDP-Glc => UDP-GlcA => UDP-GalA (module M00999, complete in this genome)]
(1) UDP-glucose => UDP-glucuronate. UDP-glucose + H2O + 2 NAD+ <=> UDP-glucuronate + 2 NADH + 2 H+ (R00286, EC 1.1.1.22). Catalysed by UDPglucose 6-dehydrogenase: 108329280, 108332364, 108332572, 108343265, 108345931.
(2) UDP-glucuronate <=> UDP-D-galacturonate (R01385, EC 5.1.3.6). Catalysed by UDP-glucuronate 4-epimerase: 108319070, 108319665, 108321571, 108323883.

[Further reactions]
D-Glucuronate <=> L-Gulonate. L-Gulonate + NADP+ <=> D-Glucuronate + NADPH + H+ (R01481, EC 1.1.1.2). Catalysed by alcohol dehydrogenase (NADP+): 108318801, 108326969, 108345706, 108346216, 108346848, 108346897, 108348013.
L-Gulono-1,4-lactone => L-xylo-Hexulonolactone. L-Gulono-1,4-lactone + Oxygen <=> L-xylo-Hexulonolactone + Hydrogen peroxide (R03184, EC 1.1.3.8). Catalysed by L-gulonolactone oxidase: 108322237, 108322273, 108336890, 108346983.
D-Glucuronolactone <=> D-Glucarate. D-Glucuronolactone + NAD+ + 2 H2O <=> D-Glucarate + NADH + H+ (R02957, EC 1.2.1.3). Catalysed by aldehyde dehydrogenase (NAD+): 108319579, 108321467, 108323921, 108332188, 108334187, 108335268, 108338579, 108342198, 108346120; aldehyde dehydrogenase family 7 member A1: 108331606.
2,5-Dioxopentanoate <=> 2-Oxoglutarate. 2,5-Dioxopentanoate + NADP+ + H2O <=> 2-Oxoglutarate + NADPH + H+ (R00264, EC 1.2.1.3). Catalysed by aldehyde dehydrogenase (NAD+): 108319579, 108321467, 108323921, 108332188, 108334187, 108335268, 108338579, 108342198, 108346120.
Ascorbate => Dehydroascorbate. Oxygen + 2 Ascorbate <=> 2 Dehydroascorbate + 2 H2O (R00068, EC 1.10.3.3). Catalysed by L-ascorbate oxidase: 108320002, 108320003, 108320751, 108320752, 108327604, 108336539, 108340690, 128193318, 128194124.
Dehydroascorbate <=> Ascorbate. Dehydroascorbate + 2 Glutathione <=> Glutathione disulfide + Ascorbate (R01108, EC 1.8.5.1). Catalysed by glutathione dehydrogenase/transferase: 108324205, 108329329.
Monodehydroascorbate => Ascorbate. NAD+ + 2 Ascorbate <=> NADH + 2 Monodehydroascorbate + H+ (R00095, EC 1.6.5.4). Catalysed by monodehydroascorbate reductase (NADH): 108326480, 108329681, 108347624.
Ascorbate => Dehydroascorbate. Ascorbate + 2 Ferricytochrome c <=> Dehydroascorbate + 2 Ferrocytochrome c + 2 H+ (R07679, EC 1.3.2.3). Catalysed by L-galactono-1,4-lactone dehydrogenase: 108326445.
Ascorbate => Monodehydroascorbate. 2 Ascorbate + Hydrogen peroxide <=> 2 Monodehydroascorbate + 2 H2O (R09540, EC 1.11.1.11). Catalysed by L-ascorbate peroxidase: 108321266, 108321268, 108330815, 108331841, 108340597, 108340692.
GDP-mannose <=> GDP-L-gulose (R07672, EC 5.1.3.18). Catalysed by GDP-D-mannose 3', 5'-epimerase: 108343687, 108345806.
GDP-L-gulose <=> GDP-L-galactose (R07673, EC 5.1.3.-). Catalysed by GDP-D-mannose 3', 5'-epimerase: 108343687, 108345806.

[Modules complete in this genome]
Ascorbate biosynthesis, plants, fructose-6P => ascorbate (M00114)
UDP-GlcA/GalA biosynthesis, UDP-Glc => UDP-GlcA => UDP-GalA (M00999)
UDP-GlcA biosynthesis, myo-inositol => GlcA => UDP-GlcA (M00994)
